Organism: Actinokineospora spheciospongiae. Proteins placed by automatic annotation (unreviewed entries).

Other members. Genes: UO65_3106 (W7IL36), UO65_0633 (W7ISZ8)

Pathway: protein glycosylation (protein modification) in Actinokineospora spheciospongiae.
